One subsystem of EMBL GEMs Desulfobulbus mediterraneus DSM 13871, a genome-scale metabolic model of Desulfobulbus mediterraneus DSM 13871: 9 reactions and 19 genes.
The model file names no subsystems; reactions are grouped by the subsystem or pathway that their identifiers have in BiGG, VMH, KEGG or MetaCyc, so a group may be only a fragment of its pathway.

- 2 Fe3+ [extracellular space] + Ubiquinol [cytosol] → 2 Fe2+ [extracellular space] + 2 H+ [extracellular space] + Ubiquinone [cytosol]. Quinon:iron(III) oxidoreductase, no gene assigned.
- FADH2 + 2 NAD+ + Ferredoxin (reduced form 4:2) ⇌ FAD + 2 NADH + Ferredoxin (oxidized form 4:2) in the cytosol. NAD:FAD oxidoreductase, encoded by WP_028584284.1 and WP_028584285.1.
- 3 H+ [cytosol] + NADH [cytosol] + Ubiquinone [cytosol] → NAD+ [cytosol] + 2 H+ [extracellular space] + Ubiquinol [cytosol]. NADH dehydrogenase, encoded by WP_028584900.1 or WP_028585614.1 or WP_028585849.1.
- 4 H+ [cytosol] + 0.5 O2 [cytosol] + 2 Ferrocytochrome C [cytosol] → H2O [cytosol] + 2 H+ [periplasm] + 2 Ferricytochrome c [cytosol]. Cytochrome-c oxidase (2 protons translocated) periplasm (EC 1.9.3.1), encoded by WP_028583239.1 and WP_028583240.1 and WP_028583241.1 and WP_035245176.1.
- H+ [cytosol] + Menaquinol 8 [cytosol] + 2 Ferricytochrome c [cytosol] → Menaquinone 8 [cytosol] + 3 H+ [periplasm] + 2 Ferrocytochrome C [cytosol]. Menaquinone cytochrome oxidoreductase (periplasmic) 3 proton translocated / 2e-, encoded by WP_028584572.1 and WP_051305396.1 and WP_051305397.1.
- FADH2 + Menaquinone 8 → FAD + Menaquinol 8 in the cytosol. Menaquinone:FAD oxidoreductase, encoded by WP_028583057.1 and WP_028584284.1 and WP_028584285.1.
- 2 H+ [cytosol] + H2 [cytosol] + Menaquinone 8 [cytosol] → Menaquinol 8 [cytosol] + 2 H+ [extracellular space]. Hydrogenase (menaquinone8: 2 protons), encoded by WP_028583196.1 and WP_028583198.1.
- NADH + 2 Rubredoxin oxidized → H+ + NAD+ + 2 Rubredoxin reduced in the cytosol. Rubredoxin oxidoreductase, encoded by (WP_028582990.1 and WP_028583962.1) or (WP_028582990.1 and WP_084457088.1).
- 4 H+ + O2 + 4 Rubredoxin reduced → 2 H2O + 4 Rubredoxin oxidized in the cytosol. Rubredoxin oxygen reductase, encoded by (WP_028583962.1 and WP_028585762.1) or (WP_028585762.1 and WP_084457088.1).

Genes: WP_028583239.1, WP_028583240.1, WP_028583241.1, WP_035245176.1, WP_028584572.1, WP_051305396.1, WP_051305397.1, WP_028583057.1, WP_028584284.1, WP_028584285.1, WP_028583196.1, WP_028583198.1, WP_028584900.1, WP_028585614.1, WP_028585849.1, WP_028582990.1, WP_028583962.1, WP_084457088.1, WP_028585762.1

Subsystem: Energy Metabolism